One subsystem of EMBL GEMs Shewanella pealeana ATCC 700345, a genome-scale metabolic model of Shewanella pealeana ATCC 700345: 12 reactions and 16 genes.
The model file names no subsystems; reactions are grouped by the subsystem or pathway that their identifiers have in BiGG, VMH, KEGG or MetaCyc, so a group may be only a fragment of its pathway.

1. Acetate kinase, EC 2.7.2.15
   Acetate + ATP ⇌ Acetyl phosphate + ADP  (cytosol)
   Genes: WP_012154132.1 or WP_012154913.1

2. Phosphotransacetylase, EC 2.3.1.8
   Acetyl-CoA + Phosphate ⇌ Acetyl phosphate + CoA  (cytosol)
   Genes: WP_012154912.1

3. Acetyl-CoA synthetase, EC 6.2.1.1
   Acetate + ATP + CoA → Acetyl-CoA + AMP + Diphosphate  (cytosol)
   Genes: WP_012155785.1 or WP_012157082.1

4. Acetaldehyde dehydrogenase (acetylating), EC 1.2.1.10
   Acetaldehyde + CoA + NAD+ ⇌ Acetyl-CoA + H+ + NADH  (cytosol)
   Genes: WP_012155280.1 or WP_012155353.1

5. Acetaldehyde dehydrogenase
   Acetyl-CoA + 2 H+ + 2 NADH → CoA + Ethanol + 2 NAD+  (cytosol)
   Genes: WP_012155280.1

6. Alcohol dehydrogenase (ethanol), EC 1.1.1.71
   Ethanol + NAD+ ⇌ Acetaldehyde + H+ + NADH  (cytosol)
   Genes: WP_012153538.1 or WP_012155280.1 or WP_012157132.1 or WP_012157348.1

7. Alcohol dehydrogenase  reverse rxn  acetaldehyde   ethanol, EC 1.1.1.71
   Acetaldehyde + H+ + NADH → Ethanol + NAD+  (cytosol)
   Genes: WP_012157132.1

8. Aldose reductase (acetol)
   Acetol + H+ + NADPH → (S)-Propane-1,2-diol + NADP+  (cytosol)

9. D-lactate dehydrogenase, EC 1.1.1.28
   D-Lactate + NAD+ ⇌ H+ + NADH + Pyruvate  (cytosol)
   Genes: WP_012154005.1

10. Pyruvate formate lyase, EC 2.3.1.54
   CoA + Pyruvate → Acetyl-CoA + Formate  (cytosol)
   Genes: WP_012154916.1 or (WP_012154915.1 and WP_012154916.1)

11. Sodium transport out via ABC system, EC 3.6.3.15, 3.6.3.7
   ATP [cytosol] + H2O [cytosol] + Sodium [cytosol] → ADP [cytosol] + H+ [cytosol] + Phosphate [cytosol] + Sodium [extracellular space]
   Genes: WP_012157379.1 and WP_012157380.1

12. Oxaloacetate decarboxylase, EC 4.1.1.3
   H+ + Oxaloacetate → CO2 + Pyruvate  (cytosol)
   Genes: WP_012155566.1

Subsystem: Pyruvate metabolism